Enterobactin biosynthesis in Thalassobius vesicularis

Class: Siderophore biosynthesis. Proteins placed by automatic annotation (unreviewed entries).

Member. Genes: E7681_02530 (A0A4S3MEL1)
  apo-[peptidyl-carrier protein] + CoA = holo-[peptidyl-carrier protein] + adenosine 3',5'-bisphosphate + H(+) [RHEA:46228]
  apo-[aryl-carrier protein] + CoA = holo-[aryl-carrier protein] + adenosine 3',5'-bisphosphate + H(+) [RHEA:48404]
